A KEGG organism pathway
Organism: Blautia luti (Prokaryotes > Bacteria > Clostridia > Blautia)
The steps and any description are KEGG's general ones. This genome's genes are matched to them by orthology.
Only part of this genome's gene assignments is listed here.

Genes
* Blut17040_15060: NADP-dependent isocitrate dehydrogenase [K00031; EC 1.1.1.42]
* Blut17040_10420: hypothetical protein [K01897; EC 6.2.1.3]
* nudC (Blut17040_32690): NAD(+) diphosphatase [K03426; EC 3.6.1.22]

This pathway is Peroxisome - Blautia luti.
KEGG pathway blui04146
Class: Cellular Processes > Transport and catabolism
